A KEGG organism pathway
Organism: Brevibacillus sp. 7WMA2 (Prokaryotes > Bacteria > Bacilli > Brevibacillus)
Projected from a reference pathway through KEGG orthologs, so not all of it need apply to this organism.

Genes
fliE (GOP56_08650): flagellar hook-basal body complex protein FliE [K02408]
fliF (GOP56_08645): flagellar M-ring protein FliF [K02409]
fliG (GOP56_08640): flagellar motor switch protein FliG [K02410]
GOP56_08635: flagellar assembly protein FliH [K02411]
fliI (GOP56_08630): flagellar protein export ATPase FliI [K02412; EC 7.4.2.8]
fliJ (GOP56_08625): flagellar export protein FliJ [K02413]
GOP56_08615: flagellar hook-length control protein FliK [K02414]
GOP56_08595: flagellar basal body protein FliL [K02415]
fliM (GOP56_08590): flagellar motor switch protein FliM [K02416]
fliY (GOP56_08585): flagellar motor switch phosphatase FliY [K02417]
GOP56_08575: flagellar biosynthesis protein FliZ [K02418]
fliP (GOP56_08570): flagellar type III secretion system pore protein FliP [K02419]
fliQ (GOP56_08565): flagellar biosynthesis protein FliQ [K02420]
fliR (GOP56_08560): flagellar type III secretion system protein FliR [K02421]
flhA (GOP56_08550): flagellar biosynthesis protein FlhA [K02400]
flhB (GOP56_08555): flagellar biosynthesis protein FlhB [K02401]
flgB (GOP56_08660): flagellar basal body rod protein FlgB [K02387]
flgC (GOP56_08655): flagellar basal body rod protein FlgC [K02388]
GOP56_14275: flagellar hook capping family protein [K02389]
flgF (GOP56_08605): flagellar basal-body rod protein FlgF [K02390]
GOP56_14610: flagellar hook-basal body protein [K02391]
GOP56_14605: flagellar hook-basal body protein [K02392]
flgK (GOP56_14465): flagellar hook-associated protein FlgK [K02396]
flgL (GOP56_14460): flagellar hook-associated protein FlgL [K02397]
GOP56_03195: flagellin [K02406]
GOP56_03200: flagellin [K02406]
GOP56_03205: flagellin [K02406]
GOP56_06875: flagellin [K02406]
GOP56_06880: flagellin [K02406]
GOP56_06885: flagellin [K02406]
GOP56_06890: flagellin [K02406]
GOP56_06910: flagellin [K02406]
GOP56_06925: flagellin [K02406]
fliD (GOP56_14425): flagellar filament capping protein FliD [K02407]
fliS (GOP56_14420): flagellar export chaperone FliS [K02422]
GOP56_14415: flagellar protein FliT [K02423]
GOP56_14400: chemotaxis protein [K02556]
motA (GOP56_19155): flagellar motor stator protein MotA [K02556]
GOP56_14395: OmpA family protein [K02557]
motB (GOP56_19160): flagellar motor protein MotB [K02557]
flgM (GOP56_14475): flagellar biosynthesis anti-sigma factor FlgM [K02398]
GOP56_09915: amino acid ABC transporter substrate-binding protein [K02424]
rpoD (GOP56_00065): RNA polymerase sigma factor RpoD [K03086]
GOP56_03390: RNA polymerase subunit sigma [K03086]
GOP56_16530: sigma-70 family RNA polymerase sigma factor [K03086]
rpoN (GOP56_14095): RNA polymerase factor sigma-54 [K03092]
GOP56_08505: FliA/WhiG family RNA polymerase sigma factor [K02405]

This pathway is Flagellar assembly - Brevibacillus sp. 7WMA2.
KEGG pathway brw02040
Class: Cellular Processes > Cell motility
